One subsystem of EMBL GEMs Pontibacter korlensis X14 1T, a genome-scale metabolic model of Pontibacter korlensis X14 1T: 6 reactions and 5 genes.
The model file names no subsystems; reactions are grouped by the subsystem or pathway that their identifiers have in BiGG, VMH, KEGG or MetaCyc, so a group may be only a fragment of its pathway.

1. Acetyl-CoA synthetase, EC 6.2.1.1
   Acetate + ATP + CoA => Acetyl-CoA + AMP + Diphosphate  (cytosol)
   Genes: WP_071843132.1

2. Alcohol dehydrogenase (ethanol), EC 1.1.1.71
   Ethanol + NAD+ <=> Acetaldehyde + H+ + NADH  (cytosol)
   Genes: WP_046313837.1

3. Aldose reductase (acetol)
   Acetol + H+ + NADPH => (S)-Propane-1,2-diol + NADP+  (cytosol)

4. (S)-Malate:(acceptor) oxidoreductase, EC 1.1.5.4
   FAD + L-Malate => FADH2 + Oxaloacetate  (cytosol)
   Genes: WP_046309768.1

5. D-Lactaldehyde NAD+ oxidoreductase (glutathione-formylating)
   Reduced glutathione + D-Lactaldehyde + NAD+ <=> H+ + (R)-S-Lactoylglutathione + NADH  (cytosol)
   Genes: WP_046311328.1

6. D-lactate dehydrogenase, EC 1.1.1.28
   D-Lactate + NAD+ <=> H+ + NADH + Pyruvate  (cytosol)
   Genes: WP_046313095.1

Subsystem: Pyruvate metabolism